L-lysine biosynthesis via DAP pathway in Metabacillus lacus

Class: Amino-acid biosynthesis. Proteins placed by automatic annotation (unreviewed entries).

Sub-pathway: (S)-tetrahydrodipicolinate from L-aspartate
Step 1 of 4: aspartate kinase (EC 2.7.2.4). Genes: dapG (GJU40_00500, A0A7X2IWA7), GJU40_06400 (A0A7X2IXU3)
  L-aspartate + ATP = 4-phospho-L-aspartate + ADP [RHEA:23776]
Step 2 of 4: aspartate-semialdehyde dehydrogenase (EC 1.2.1.11). Genes: asd (GJU40_00495, A0A7X2IVP9)
  L-aspartate 4-semialdehyde + phosphate + NADP(+) = 4-phospho-L-aspartate + NADPH + H(+) [RHEA:24284]
Step 3 of 4: 4-hydroxy-tetrahydrodipicolinate synthase (EC 4.3.3.7). Genes: dapA (GJU40_00505, A0A7X2IWX5)
  L-aspartate 4-semialdehyde + pyruvate = (2S,4S)-4-hydroxy-2,3,4,5-tetrahydrodipicolinate + H2O + H(+) [RHEA:34171]
Step 4 of 4: 4-hydroxy-tetrahydrodipicolinate reductase (EC 1.17.1.8). Genes: dapB (GJU40_02185, A0A7X2IWC9)
  (S)-2,3,4,5-tetrahydrodipicolinate + NAD(+) + H2O = (2S,4S)-4-hydroxy-2,3,4,5-tetrahydrodipicolinate + NADH + H(+) [RHEA:35323]
  (S)-2,3,4,5-tetrahydrodipicolinate + NADP(+) + H2O = (2S,4S)-4-hydroxy-2,3,4,5-tetrahydrodipicolinate + NADPH + H(+) [RHEA:35331]

Sub-pathway: LL-2,6-diaminopimelate from (S)-tetrahydrodipicolinate (acetylase route)
Step 1 of 3: tetrahydrodipicolinate N-acetyltransferase (EC 2.3.1.89). Genes: dapD (GJU40_05225, A0A7X2IY22)
  (S)-2,3,4,5-tetrahydrodipicolinate + acetyl-CoA + H2O = L-2-acetamido-6-oxoheptanedioate + CoA [RHEA:13085]
Step 3 of 3: N-acetyldiaminopimelate deacetylase (EC 3.5.1.47). Genes: GJU40_05230 (A0A7X2IYP3)
  N-acetyl-(2S,6S)-2,6-diaminopimelate + H2O = (2S,6S)-2,6-diaminopimelate + acetate [RHEA:20405]

Sub-pathway: DL-2,6-diaminopimelate from LL-2,6-diaminopimelate
Step 1 of 1: diaminopimelate epimerase (EC 5.1.1.7). Genes: dapF (GJU40_13760, A0A7X2J0P6)
  (2S,6S)-2,6-diaminopimelate = meso-2,6-diaminopimelate [RHEA:15393]

Sub-pathway: L-lysine from DL-2,6-diaminopimelate
Step 1 of 1: diaminopimelate decarboxylase (EC 4.1.1.20). Genes: lysA (GJU40_19385, A0A7X2LZ54)
  meso-2,6-diaminopimelate + H(+) = L-lysine + CO2 [RHEA:15101]
